Thiamine diphosphate biosynthesis in Nyssa sinensis

Class: Cofactor biosynthesis. Proteins placed by automatic annotation (unreviewed entries).

Sub-pathway: 4-methyl-5-(2-phosphoethyl)-thiazole from 5-(2-hydroxyethyl)-4-methylthiazole
Step 1 of 1: hydroxyethylthiazole kinase (EC 2.7.1.50). Genes: F0562_035269 (A0A5J5ADC3)
  5-(2-hydroxyethyl)-4-methylthiazole + ATP = 4-methyl-5-(2-phosphooxyethyl)-thiazole + ADP + H(+) [RHEA:24212]

Sub-pathway: thiamine diphosphate from thiamine
Step 1 of 1: thiamine diphosphokinase (EC 2.7.6.2). Genes: F0562_021395 (A0A5J5BLM3)
  thiamine + ATP = thiamine diphosphate + AMP + H(+) [RHEA:11576]

Sub-pathway: thiamine phosphate from 4-amino-2-methyl-5-diphosphomethylpyrimidine and 4-methyl-5-(2-phosphoethyl)-thiazole
Step 1 of 1: thiamine phosphate synthase (EC 2.5.1.3); hydroxymethylpyrimidine kinase (EC 2.7.1.49). Genes: F0562_029038 (A0A5J5B1Y5)
  2-(2-carboxy-4-methylthiazol-5-yl)ethyl phosphate + 4-amino-2-methyl-5-(diphosphooxymethyl)pyrimidine + 2 H(+) = thiamine phosphate + CO2 + diphosphate [RHEA:47848]
  4-methyl-5-(2-phosphooxyethyl)-thiazole + 4-amino-2-methyl-5-(diphosphooxymethyl)pyrimidine + H(+) = thiamine phosphate + diphosphate [RHEA:22328]
  2-[(2R,5Z)-2-carboxy-4-methylthiazol-5(2H)-ylidene]ethyl phosphate + 4-amino-2-methyl-5-(diphosphooxymethyl)pyrimidine + 2 H(+) = thiamine phosphate + CO2 + diphosphate [RHEA:47844]
  4-amino-5-hydroxymethyl-2-methylpyrimidine + ATP = 4-amino-2-methyl-5-(phosphooxymethyl)pyrimidine + ADP + H(+) [RHEA:23096]
